L-tryptophan biosynthesis in Candidatus Viadribacter manganicus

Class: Amino-acid biosynthesis. Proteins placed by automatic annotation (unreviewed entries).

Sub-pathway: L-tryptophan from chorismate
Step 1 of 5: anthranilate synthase (EC 4.1.3.27). Genes: trpE (ATE48_00665, A0A1B1ADA5)
  chorismate + L-glutamine = anthranilate + pyruvate + L-glutamate + H(+) [RHEA:21732]
Step 2 of 5: anthranilate phosphoribosyltransferase (EC 2.4.2.18). Genes: trpD (ATE48_00680, A0A1B1ADA8)
  N-(5-phospho-beta-D-ribosyl)anthranilate + diphosphate = 5-phospho-alpha-D-ribose 1-diphosphate + anthranilate [RHEA:11768]
Step 3 of 5: phosphoribosylanthranilate isomerase (EC 5.3.1.24). Genes: trpF (ATE48_12405, A0A1B1AJC3)
  N-(5-phospho-beta-D-ribosyl)anthranilate = 1-(2-carboxyphenylamino)-1-deoxy-D-ribulose 5-phosphate [RHEA:21540]
Step 4 of 5: indole-3-glycerol-phosphate synthase (EC 4.1.1.48). Genes: trpC (ATE48_00685, A0A1B1ADB3)
  1-(2-carboxyphenylamino)-1-deoxy-D-ribulose 5-phosphate + H(+) = (1S,2R)-1-C-(indol-3-yl)glycerol 3-phosphate + CO2 + H2O [RHEA:23476]
Step 5 of 5: tryptophan synthase (EC 4.2.1.20). Genes: trpA (ATE48_12390, A0A1B1AJB5), trpB (ATE48_12400, A0A1B1AJD8)
  (1S,2R)-1-C-(indol-3-yl)glycerol 3-phosphate + L-serine = D-glyceraldehyde 3-phosphate + L-tryptophan + H2O [RHEA:10532]
